One subsystem of Path2Models BMID000000140508, a genome-scale metabolic model of Methylobacterium extorquens (strain ATCC 14718 / DSM 1338 / AM1): 17 reactions and 31 genes.
The model assigns no subsystems; reactions are grouped by the KEGG pathway of their KEGG reaction, so a group may be only a fragment of its pathway. Arrows are two-way because the pipeline did not curate directions.

1. O3-acetyl-L-serine:hydrogen-sulfide 2-amino-2-carboxyethyltransferase, EC 2.5.1.47, 2.5.1.49, 2.5.1.65, 4.2.99.8
   acetate + L-cysteine zwitterion ⇌ O-acetyl-L-serine zwitterion + hydrogen sulfide  (intracellular)
   Genes: Mex_1p0751 or Mex_1p1278 or MetaCyc_GBY6_729_MONOMER or MetaCyc_GBY6_1219_MONOMER

2. acetyl-CoA:L-serine O-acetyltransferase, EC 2.3.1.30
   CoA + O-acetyl-L-serine zwitterion ⇌ acetyl-CoA(4-) + L-serine  (intracellular)
   Genes: Mex_1p0953 or Mex_1p2100 or MetaCyc_GBY6_911_MONOMER or MetaCyc_GBY6_1981_MONOMER

3. O4-succinyl-L-homoserine:hydrogen sulfide S-(3-amino-3-carboxypropyl)transferase, EC 2.5.1.-, 2.5.1.48, 4.2.99.9
   O-succinyl-L-homoserinate(1-) + hydrogen sulfide ⇌ homocysteine zwitterion + succinate(2-)  (intracellular)
   Genes: Mex_1p3060

4. hydrogen-sulfide:NADP+ oxidoreductase, EC 1.8.1.2, 1.8.2.2
   3 H2O + 3 NADP(+) + hydrogen sulfide ⇌ 3 H(+) + 3 NADPH + HSO(3)(-)  (intracellular)
   Genes: Mex_1p2111 or Mex_1p2232 or Mex_1p2233 or Mex_1p4939 or MetaCyc_GBY6_4667_MONOMER or MetaCyc_GBY6_2109_MONOMER

5. adenosine 3',5'-bisphosphate,sulfite:oxidized-thioredoxin oxidoreductase (3'-phosphoadenosine-5'-phosphosulfate -forming), EC 1.8.4.8
   H(+) + thioredoxin disulfide + adenosine 3',5'-bisphosphate + HSO(3)(-) ⇌ thioredoxin + 3'-phosphoadenosine-5'-phosphosulfate  (intracellular)
   Genes: Mex_1p2230 or MetaCyc_GBY6_2106_MONOMER

6. 3'-Phospho-5'-adenylyl sulfate 3'-phosphohydrolase, EC 3.1.3.7
   H2O + 3'-phosphoadenosine-5'-phosphosulfate ⇌ adenosine 5'-phosphosulfate + phosphate  (intracellular)
   Genes: Mex_1p1419

7. ATP:sulfate adenylyltransferase, EC 2.7.7.4
   H(+) + ATP + sulfate ⇌ diphosphate(3-) + adenosine 5'-phosphosulfate  (intracellular)
   Genes: Mex_1p2228 or Mex_1p2229 or MetaCyc_GBY6_2104_MONOMER or MetaCyc_GBY6_2105_MONOMER

8. ATP:adenylylsulfate 3'-phosphotransferase, EC 2.7.1.25
   H(+) + 3'-phosphoadenosine-5'-phosphosulfate + ADP ⇌ adenosine 5'-phosphosulfate + ATP  (intracellular)
   Genes: Mex_1p1419 or MetaCyc_GBY6_2104_MONOMER

9. ADP:sulfate adenylyltransferase, EC 2.7.7.5
   H(+) + sulfate + ADP ⇌ adenosine 5'-phosphosulfate + phosphate  (intracellular)
   Genes: Mex_1p2228 or Mex_1p2229

10. Adenylylsulfate sulfohydrolase, EC 3.6.2.1
   H2O + adenosine 5'-phosphosulfate ⇌ 2 H(+) + AMP + sulfate  (intracellular)
   Genes: Mex_1p2228 or Mex_1p2229

11. Sulfite:oxygen oxidoreductase, EC 1.8.3.1
   H2O + dioxygen + HSO(3)(-) ⇌ H(+) + hydrogen peroxide + sulfate  (intracellular)
   Genes: Mex_1p1227 or MetaCyc_GBY6_2432_MONOMER or MetaCyc_GBY6_3393_MONOMER or MetaCyc_GBY6_2431_MONOMER

12. Sulfite:ferricytochrome-c oxidoreductase, EC 1.8.2.1
   H2O + 2 ferricytochrome c + HSO(3)(-) ⇌ 2 H(+) + 2 ferrocytochrome c + sulfate  (intracellular)
   Genes: Mex_1p1227

13. Hydrogen-sulfide:ferredoxin oxidoreductase, EC 1.8.7.1
   8 H(+) + 3 reduced ferredoxin + HSO(3)(-) ⇌ 3 oxidized ferredoxin + 3 H2O + hydrogen sulfide  (intracellular)
   Genes: Mex_1p2111 or Mex_1p2232 or Mex_1p2233 or Mex_1p4939

14. hydrogen-sulfide:acceptor oxidoreductase, EC 1.8.99.1
   3 H2O + hydrogen sulfide + an oxidized electron acceptor ⇌ 6 H(+) + AH2 + HSO(3)(-)  (intracellular)
   Genes: Mex_1p2111 or Mex_1p2232 or Mex_1p2233 or Mex_1p4939

15. alkanesulfonate, reduced-FMN:oxygen oxidoreductase, EC 1.14.14.5
   2 H(+) + H2O + aldehyde + flavin mononucleotide + HSO(3)(-) ⇌ FMNH2 + dioxygen + an alkanesulfonate  (intracellular)
   Genes: MetaCyc_GBY6_907_MONOMER or MetaCyc_GBY6_3710_MONOMER or MetaCyc_GBY6_3396_MONOMER or MetaCyc_GBY6_3453_MONOMER

16. methanesulfonate,NADH:oxygen oxidoreductase, EC 1.14.13.111
   H2O + formaldehyde + NAD(+) + HSO(3)(-) ⇌ H(+) + NADH(2-) + methanesulfonate + dioxygen  (intracellular)
   Genes: MetaCyc_GBY6_907_MONOMER or MetaCyc_GBY6_3710_MONOMER

17. Succinyl-CoA:L-homoserine O-succinyltransferase, EC 2.3.1.46
   CoA + O-succinyl-L-homoserinate(1-) ⇌ L-homoserine zwitterion + succinyl-CoA(5-)  (intracellular)
   Genes: Mex_1p5056

Subsystem: Sulfur metabolism